A KEGG organism pathway
Organism: Scrofimicrobium appendicitidis (Prokaryotes > Bacteria > Actinomycetota > Scrofimicrobium)
Genes are placed on KEGG's reference pathway by orthology. The organism may not use every step.
Only part of this genome's gene assignments is listed here.

## Reactions
- 5-Aminopentanoate <=> 5-Oxopentanoate. 5-Aminopentanoate + 2-Oxoglutarate <=> 5-Oxopentanoate + L-Glutamate (R02274, EC 2.6.1.48). Catalysed by 4-aminobutyrate aminotransferase / (S)-3-amino-2-methylpropionate transaminase / 5-aminovalerate transaminase: gabT (SAC06_09225).
- Enzyme N6-(dihydrolipoyl)lysine => Enzyme N6-(lipoyl)lysine. Enzyme N6-(dihydrolipoyl)lysine + NAD+ <=> Enzyme N6-(lipoyl)lysine + NADH + H+ (R07618, EC 1.8.1.4). Catalysed by dihydrolipoyl dehydrogenase: lpdA (SAC06_02800), lpdA (SAC06_06515).

Name of this pathway: Lysine degradation - Scrofimicrobium appendicitidis
KEGG pathway sapp00310
Class: Metabolism > Amino acid metabolism
